5-methoxycarbonylmethyl-2-thiouridine-tRNA biosynthesis in Psilocybe cyanescens

Class: tRNA modification. Proteins placed by automatic annotation (unreviewed entries).

Member: tRNA carboxymethyluridine synthase (EC 2.3.1.311). Genes: CVT25_014313 (A0A409XKV9)
  uridine(34) in tRNA + acetyl-CoA + S-adenosyl-L-methionine + H2O = 5-(carboxymethyl)uridine(34) in tRNA + 5'-deoxyadenosine + L-methionine + CoA + 2 H(+) [RHEA:61020]
Other members. Genes: NCS2 (CVT25_006019, A0A409VMM2), CVT25_002471 (A0A409VUI8), CVT25_003427 (A0A409WM02), NCS6 (CVT25_014532, A0A409WRG6), URM1 (CVT25_003531, A0A409X6K0), CVT25_010190 (A0A409XD26), CVT25_012347 (A0A409XFP1), UBA4 (CVT25_000270, A0A409XM17), CVT25_013552 (A0A409XSQ9)
